glycine biosynthesis III

Organism: Solanum lycopersicum
Source: LycoCyc Gramene table (computationally predicted pathway/genome database)

Reaction steps:
1. glyoxylate + L-alanine <=> glycine + pyruvate (EC 2.6.1.44; ALANINE--GLYOXYLATE-AMINOTRANSFERASE-RXN)
   enzyme: Alanine--glyoxylate aminotransferase 2 homolog 3, mitochondrial, encoded by SGN-U578200
   enzyme: Alanine--glyoxylate aminotransferase 2 homolog 2, mitochondrial, encoded by SGN-U592694
   enzyme: Alanine--glyoxylate aminotransferase 2 homolog 1, mitochondrial, encoded by SGN-U583520

Genes (3): SGN-U578200, SGN-U592694, SGN-U583520

Identifier: GLYSYN-ALA-PWY
Pathway class: Glycine Biosynthesis
Evidence in the reference record: computational

Summary (from the reference record of this pathway):
General Background

Saccharomyces cerevisiae can biosynthesize glycine via three different pathways.

When the cells are grown with glucose as the carbon source, two alternative pathways operate. In one pathway L-threonine aldolase, encoded by GLY1, produces glycine from L-threonine (which is produced from the glycolytic intermediate oxaloacetate) (see glycine biosynthesis IV). In the other pathway glycine is formed from L-serine (a product of 3-phospho-D-glycerate, another glycolytic intermediate) via two serine hydroxymethyltransferases - a cytosolic enzyme (SHMT2) and a mitochondrial enzyme (SHMT1) (see glycine biosynthesis I). The two isoforms are reported to work in opposite directions, depending on the culture conditions [PMID 9398220].

When the cells are grown with a non-fermentable carbon source, such as ethanol and acetate, glycine is produced from glyoxylate, a product of the glyoxylate cycle, by the enzyme alanine--glyoxylate aminotransferase 1 (see glycine biosynthesis III).

About This Pathway

alanine--glyoxylate aminotransferase 1 is one of three different enzymes used for glycine synthesis in Saccharomyces cerevisiae. This enzyme is active only during growth on non-fermentable carbon sources, and enables Saccharomyces cerevisiae to grow on ethanol as sole carbon source, by alleviating the need for glycolytic intermediates as the precursors for glycine [PMID 14745783].

Alanine--glyoxylate transaminase is widely distributed, and has been documented in archaea, bacteria and eukaryota.
